PpGpp biosynthesis in Xylanibacillus composti

Class: Purine metabolism. Proteins placed by automatic annotation (unreviewed entries).

Sub-pathway: ppGpp from GTP
Step 1 of 2: GTP diphosphokinase (EC 2.7.6.5). Genes: relA (XYCOK13_29490, A0A8J4M2Q9)
  GTP + ATP = guanosine 3'-diphosphate 5'-triphosphate + AMP [RHEA:22088]

Not placed at a step:
Other members. Genes: XYCOK13_10560 (A0A8J4H2I9), XYCOK13_16670 (A0A8J4H530)
